Lycopene biosynthesis in Prochlorococcus marinus str. MIT 9313

Class: Carotenoid biosynthesis. Proteins placed by automatic annotation (unreviewed entries).

Member: 9,9'-di-cis-zeta-carotene desaturase (EC 1.3.5.6). Genes: crtQ (PMT_1968, Q7V4I3)
  9,9'-di-cis-zeta-carotene + 2 a quinone = 7,7',9,9'-tetra-cis-lycopene + 2 a quinol [RHEA:30955]
Other members. Genes: pds,crtD (PMT_2004, Q7V4E8)
